# Cytoskeleton organisation > plastid movement > actin stability factor (PMI1)

Organism: Marchantia polymorpha
Source: MapMan bin assignment (MapMan store resource 538)

Genes assigned to this bin (1):
- mapoly0025s0092

Identifier: 20.5.4
Parent bin: Cytoskeleton organisation > plastid movement
